Galactose metabolism in Neisseria shayeganii 871

Class: Carbohydrate metabolism. Proteins placed by automatic annotation (unreviewed entries).

Member: UDP-glucose 4-epimerase (EC 5.1.3.2). Genes: galE (HMPREF9371_1007, G4CHB8)
  UDP-alpha-D-glucose = UDP-alpha-D-galactose [RHEA:22168]
